L-arginine biosynthesis in Methanohalobium evestigatum Z-7303

Class: Amino-acid biosynthesis. Proteins placed by automatic annotation (unreviewed entries).

Sub-pathway: L-ornithine and N-acetyl-L-glutamate from L-glutamate and N(2)-acetyl-L-ornithine (cyclic)
Step 1 of 1: glutamate N-acetyltransferase (EC 2.3.1.35). Genes: argJ (Metev_0815, D7E8P2)
  N(2)-acetyl-L-ornithine + L-glutamate = N-acetyl-L-glutamate + L-ornithine [RHEA:15349]

Sub-pathway: N(2)-acetyl-L-ornithine from L-glutamate
Step 2 of 4: acetylglutamate kinase (EC 2.7.2.8). Genes: argB (Metev_1544, D7E9X1)
  N-acetyl-L-glutamate + ATP = N-acetyl-L-glutamyl 5-phosphate + ADP [RHEA:14629]
Step 3 of 4: N-acetyl-gamma-glutamyl-phosphate reductase (EC 1.2.1.38). Genes: argC (Metev_0813, D7E8P0)
  N-acetyl-L-glutamate 5-semialdehyde + phosphate + NADP(+) = N-acetyl-L-glutamyl 5-phosphate + NADPH + H(+) [RHEA:21588]
Step 4 of 4: acetylornithine transaminase (EC 2.6.1.11). Genes: argD (Metev_2072, D7EBQ7)
  N(2)-acetyl-L-ornithine + 2-oxoglutarate = N-acetyl-L-glutamate 5-semialdehyde + L-glutamate [RHEA:18049]

Sub-pathway: carbamoyl phosphate from bicarbonate
Step 1 of 1: carbamoyl-phosphate synthase (glutamine-hydrolyzing) (EC 6.3.5.5). Genes: carA (Metev_1444, D7E9M6)
  hydrogencarbonate + L-glutamine + 2 ATP + H2O = carbamoyl phosphate + L-glutamate + 2 ADP + phosphate + 2 H(+) [RHEA:18633]
  L-glutamine + H2O = L-glutamate + NH4(+) [RHEA:15889]
Step 1 of 1: carbamoyl-phosphate synthase (glutamine-hydrolyzing) (EC 6.3.5.5); carbamoyl-phosphate synthase (ammonia) (EC 6.3.4.16). Genes: carB (Metev_1445, D7E9M7)
  hydrogencarbonate + L-glutamine + 2 ATP + H2O = carbamoyl phosphate + L-glutamate + 2 ADP + phosphate + 2 H(+) [RHEA:18633]
  hydrogencarbonate + NH4(+) + 2 ATP = carbamoyl phosphate + 2 ADP + phosphate + 2 H(+) [RHEA:18029]

Sub-pathway: L-arginine from L-ornithine and carbamoyl phosphate
Step 2 of 3: argininosuccinate synthase (EC 6.3.4.5). Genes: argG (Metev_1446, D7E9M8)
  L-citrulline + L-aspartate + ATP = 2-(N(omega)-L-arginino)succinate + AMP + diphosphate + H(+) [RHEA:10932]
Step 3 of 3: argininosuccinate lyase (EC 4.3.2.1). Genes: argH (Metev_1588, D7EAR6)
  2-(N(omega)-L-arginino)succinate = fumarate + L-arginine [RHEA:24020]
